Organism: Chondrus crispus

Inferred computationally, by protein orthology, from the curated rice pathway; names of forms and residue numbers follow that pathway's proteins.

Steps in order:

1. ketol-acid reductoisomerase
Equation: 2-acetolactate + NADPH + H+ → 2,3-dihydroxy-isovalerate + NADP+
Takes place in: cytosol
Catalysed by: CHC_T00008929001, ketol-acid reductoisomerase activity (EC 1.1.1.86)
Where:
  2-acetolactate = (2S)-2-hydroxy-2-methyl-3-oxobutanoic acid
  2,3-dihydroxy-isovalerate = (R)-2,3-dihydroxy-3-methylbutanoic acid
Next: step 2

2. dihydroxy-acid dehydratase
Equation: 2,3-dihydroxy-isovalerate → H2O + KIV
Takes place in: cytosol
Catalysed by: CHC_T00009385001, dihydroxy-acid dehydratase activity (EC 4.2.1.9)
Where:
  KIV = 3-methyl-2-oxobutanoate
Next: step 3
Leads on, in another pathway, to: 2-isopropylmalate synthase; Branched-chain amino acid aminotransferase

3. branched-chain amino acid aminotransferase - reverse
Equation: L-Glu + KIV → L-Val + 2OG
Takes place in: cytosol
Where:
  L-Glu = L-glutamate(1-)
  L-Val = L-valine zwitterion
  2OG = 2-oxoglutarate(2-)

Participating genes (2): CHC_T00008929001, CHC_T00009385001

Name of the pathway: Valine biosynthesis
Plant Reactome R-CCR-1119600; GO: L-valine biosynthetic process (GO:0009099)

Parent pathway: Amino acid biosynthesis